Type II secretion/Type IV pili in Citrifermentans bremense R4

Genome GCF_014218275.1 (Thermodesulfobacteriota); 17 of 27 orthologous groups present.

- FimT, Type IV pilus assembly protein FimT or FimU (COG4970): GEOBRER4_RS03045 (WP_185244181.1, 176 aa), GEOBRER4_RS13170 (WP_185242688.1, 165 aa), GEOBRER4_RS13190 (WP_085815088.1, 166 aa)
- GspC, Type II secretion system/type IV pili GspC/PulC/PilP protein, contains PDZ domain (COG3031): GEOBRER4_RS03070 (WP_185244185.1, 295 aa)
- GspD, Type II/type III secretion systems/type IV pilus secretin GspD/PulD/PilQ/YscC/InvG/EscC/HrcC,GspD/ SctC family (COG1450): GEOBRER4_RS03065 (WP_226377935.1, 628 aa), GEOBRER4_RS14390 (WP_185242893.1, 905 aa)
- GspE, Type II secretion system/type IV pilus assembly ATPase GspE/PulE/PilB (COG2804): GEOBRER4_RS00325 (WP_185243754.1, 552 aa), GEOBRER4_RS00845 (WP_185243828.1, 389 aa), GEOBRER4_RS01475 (WP_185243932.1, 767 aa), GEOBRER4_RS01780 (WP_185243982.1, 638 aa), GEOBRER4_RS03060 (WP_185244183.1, 520 aa), GEOBRER4_RS08375 (WP_185245007.1, 568 aa), GEOBRER4_RS14415 (WP_185242898.1, 573 aa), GEOBRER4_RS16475 (WP_085815254.1, 595 aa), GEOBRER4_RS19365 (WP_185243612.1, 345 aa)
- GspF, Type II secretion system/type IV pilus membrane platform protein GspF/PulF/PilC (COG1459): GEOBRER4_RS03055 (WP_185244182.1, 400 aa), GEOBRER4_RS08385 (WP_185245008.1, 406 aa), GEOBRER4_RS14420 (WP_185242899.1, 401 aa)
- GspL, Type II secretion system/type IV pilus alignment protein GspL/PulL/PilM (COG4972): GEOBRER4_RS13145 (WP_185242684.1, 350 aa), GEOBRER4_RS14410 (WP_185242897.1, 305 aa)
- GspM, Type II secretion system/type IV pilus alignment protein GspM/PulM/PilN (COG3166): GEOBRER4_RS13140 (WP_185242683.1, 182 aa), GEOBRER4_RS14405 (WP_185242896.1, 178 aa)
- GspO, Type II secretion system/type IV prepilin peptidase GspO/PulO/PilD (COG1989): GEOBRER4_RS13220 (WP_085812161.1, 274 aa)
- GspO, Type II secretion system/type IV prepilin peptidase GspO/PulO/PilD (COG2165): GEOBRER4_RS03040 (WP_185244180.1, 114 aa), GEOBRER4_RS03050 (WP_085813928.1, 147 aa), GEOBRER4_RS13160 (WP_185242686.1, 417 aa), GEOBRER4_RS13180 (WP_185242690.1, 412 aa)
- ComE, Type II secretion system/DNA uptake membrane channel ComE/HofQ (COG4796): GEOBRER4_RS13125 (WP_185242680.1, 927 aa)
- PilO, Type II secretion system/type IV pilus alignment protein PilO (COG3167): GEOBRER4_RS13135 (WP_185242682.1, 199 aa), GEOBRER4_RS14400 (WP_185242895.1, 184 aa)
- FimV, Type IV pilus assembly protein FimV (COG3170): GEOBRER4_RS05260 (WP_185244525.1, 1484 aa)
- PilE, Type IV pilus minor pilin/pseudopilin PilE (COG4968): GEOBRER4_RS08400 (WP_085813006.1, 74 aa), GEOBRER4_RS14380 (WP_085812007.1, 135 aa)
- PilF, Type IV pilus assembly pilotin PilF, contains TPR repeats (COG3063): GEOBRER4_RS01460 (WP_185243929.1, 625 aa), GEOBRER4_RS12210 (WP_185242526.1, 882 aa), GEOBRER4_RS12630 (WP_185242597.1, 250 aa), GEOBRER4_RS15565 (WP_185243080.1, 592 aa)
- PilT, Type IV pilus retraction ATPase PilT/PilU (COG2805): GEOBRER4_RS00320 (WP_185243753.1, 356 aa), GEOBRER4_RS00905 (WP_185243838.1, 356 aa), GEOBRER4_RS08380 (WP_085813010.1, 366 aa), GEOBRER4_RS17995 (WP_185243421.1, 384 aa)
- PilV, Type IV pilus minor pilin/pseudopilin PilV (COG4967): GEOBRER4_RS13185 (WP_185242691.1, 139 aa)
- PilY1, Type IV pilus tip-associated adhesin PilY1 (COG3419): GEOBRER4_RS13195 (WP_185242692.1, 1624 aa), GEOBRER4_RS13960 (WP_185242824.1, 1500 aa)
Not found in this genome: EpsS (COG6003), GspN (COG6001), GspS (COG6002), PulJ (COG4795), PilA (COG4969), PilJ (COG6004), PilW (COG4966), PilX (COG4726), PilX2 (COG6006), PilY2 (COG6005)
